N(7)-methylguanine-tRNA biosynthesis in Albimonas donghaensis

Class: tRNA modification. Proteins placed by automatic annotation (unreviewed entries).

Member: tRNA (guanine(46)-N(7))-methyltransferase (EC 2.1.1.33). Genes: trmB (SAMN05444336_10920, A0A1H3E0Z3)
  guanosine(46) in tRNA + S-adenosyl-L-methionine = N(7)-methylguanosine(46) in tRNA + S-adenosyl-L-homocysteine [RHEA:42708]
